# Lysine degradation - Niveibacterium microcysteis
KEGG pathway niv00310
Organism: Niveibacterium microcysteis (Prokaryotes > Bacteria > Betaproteobacteria > Niveibacterium)
Genes are placed on KEGG's reference pathway by orthology. The organism may not use every step.
Class: Metabolism > Amino acid metabolism

## Reactions
5-Oxopentanoate <=> Glutarate. 5-Oxopentanoate + NAD+ + H2O <=> Glutarate + NADH + H+ (R02401, EC 1.2.1.20). Catalysed by succinate-semialdehyde dehydrogenase / glutarate-semialdehyde dehydrogenase: gabD (JY500_13495).
Glutarate => Glutaryl-CoA. Glutarate + Succinyl-CoA <=> Glutaryl-CoA + Succinate (R13035, EC 2.8.3.-). Catalysed by glutaryl-CoA transferase: JY500_05145.
Glutaryl-CoA => Crotonoyl-CoA. Glutaryl-CoA + Electron-transferring flavoprotein <=> Crotonoyl-CoA + Reduced electron-transferring flavoprotein + CO2 (R02488, EC 1.3.8.6). Catalysed by glutaryl-CoA dehydrogenase: JY500_05150.
Crotonoyl-CoA => (S)-3-Hydroxybutanoyl-CoA. (S)-3-Hydroxybutanoyl-CoA <=> Crotonoyl-CoA + H2O (R03026, EC 4.2.1.17). Catalysed by enoyl-CoA hydratase: JY500_04430; 3-hydroxyacyl-CoA dehydrogenase / enoyl-CoA hydratase / 3-hydroxybutyryl-CoA epimerase: JY500_09475, JY500_16960.
(S)-3-Hydroxybutanoyl-CoA <=> Acetoacetyl-CoA. (S)-3-Hydroxybutanoyl-CoA + NAD+ <=> Acetoacetyl-CoA + NADH + H+ (R01975, EC 1.1.1.35). Catalysed by 3-hydroxyacyl-CoA dehydrogenase / enoyl-CoA hydratase / 3-hydroxybutyryl-CoA epimerase: JY500_09475, JY500_16960.
Acetoacetyl-CoA => Acetyl-CoA. 2 Acetyl-CoA <=> CoA + Acetoacetyl-CoA (R00238, EC 2.3.1.9). Catalysed by acetyl-CoA C-acetyltransferase: JY500_01315, JY500_09470, JY500_13815, JY500_16000, JY500_16970.
L-2-Aminoadipate 6-semialdehyde <=> L-2-Aminoadipate (R13037). Catalysed by L-aminoadipate-semialdehyde dehydrogenase: JY500_07345.
[Dihydrolipoyllysine-residue succinyltransferase] S-glutaryldihydrolipoyllysine => Glutaryl-CoA. Glutaryl-CoA + Enzyme N6-(dihydrolipoyl)lysine <=> CoA + [Dihydrolipoyllysine-residue succinyltransferase] S-glutaryldihydrolipoyllysine (R02571, EC 2.3.1.61). Catalysed by 2-oxoglutarate dehydrogenase E2 component (dihydrolipoamide succinyltransferase): odhB (JY500_10180).
Enzyme N6-(dihydrolipoyl)lysine => Enzyme N6-(lipoyl)lysine. Enzyme N6-(dihydrolipoyl)lysine + NAD+ <=> Enzyme N6-(lipoyl)lysine + NADH + H+ (R07618, EC 1.8.1.4). Catalysed by dihydrolipoyl dehydrogenase: lpdA (JY500_03660), lpdA (JY500_10190).
